Organism: Georgenia ruanii. Proteins placed by automatic annotation (unreviewed entries).

Member. Genes: GB882_08860 (A0A7J9UVY5)
  1,2-di-(9Z-octadecenoyl)-sn-glycero-3-cytidine-5'-diphosphate + 1D-myo-inositol 3-phosphate = 1,2-di-(9Z-octadecenoyl)-sn-glycero-3-phospho-(1D-myo-inositol-3-phosphate) + CMP + H(+) [RHEA:61216]
  a CDP-1,2-diacyl-sn-glycerol + 1D-myo-inositol 3-phosphate = a 1,2-diacyl-sn-glycero-3-phospho-(1D-myo-inositol-3-phosphate) + CMP + H(+) [RHEA:60504]

Pathway: phosphatidylinositol phosphate biosynthesis (phospholipid metabolism) in Georgenia ruanii.
